Organism: Methanothermobacter defluvii. Proteins placed by automatic annotation (unreviewed entries).

Sub-pathway: (S)-tetrahydrodipicolinate from L-aspartate
Step 1 of 4: aspartate kinase (EC 2.7.2.4). Genes: C7452_0578 (A0A371NDP1)
  L-aspartate + ATP = 4-phospho-L-aspartate + ADP [RHEA:23776]
Step 2 of 4: aspartate-semialdehyde dehydrogenase (EC 1.2.1.11). Genes: asd (C7452_0581, A0A371NDH9)
  L-aspartate 4-semialdehyde + phosphate + NADP(+) = 4-phospho-L-aspartate + NADPH + H(+) [RHEA:24284]
Step 3 of 4: 4-hydroxy-tetrahydrodipicolinate synthase (EC 4.3.3.7). Genes: dapA (C7452_0579, A0A371NDH5)
  L-aspartate 4-semialdehyde + pyruvate = (2S,4S)-4-hydroxy-2,3,4,5-tetrahydrodipicolinate + H2O + H(+) [RHEA:34171]
Step 4 of 4: 4-hydroxy-tetrahydrodipicolinate reductase (EC 1.17.1.8). Genes: dapB (C7452_0580, A0A371NF79)
  (S)-2,3,4,5-tetrahydrodipicolinate + NADP(+) + H2O = (2S,4S)-4-hydroxy-2,3,4,5-tetrahydrodipicolinate + NADPH + H(+) [RHEA:35331]
  (S)-2,3,4,5-tetrahydrodipicolinate + NAD(+) + H2O = (2S,4S)-4-hydroxy-2,3,4,5-tetrahydrodipicolinate + NADH + H(+) [RHEA:35323]

Sub-pathway: LL-2,6-diaminopimelate from (S)-tetrahydrodipicolinate (aminotransferase route)
Step 1 of 1: LL-diaminopimelate aminotransferase (EC 2.6.1.83). Genes: dapL (C7452_1592, A0A371NAP0)
  (2S,6S)-2,6-diaminopimelate + 2-oxoglutarate = (S)-2,3,4,5-tetrahydrodipicolinate + L-glutamate + H2O + H(+) [RHEA:23988]

Sub-pathway: DL-2,6-diaminopimelate from LL-2,6-diaminopimelate
Step 1 of 1: diaminopimelate epimerase (EC 5.1.1.7). Genes: dapF (C7452_0050, A0A371NC62)
  (2S,6S)-2,6-diaminopimelate = meso-2,6-diaminopimelate [RHEA:15393]

Sub-pathway: L-lysine from DL-2,6-diaminopimelate
Step 1 of 1: diaminopimelate decarboxylase (EC 4.1.1.20). Genes: lysA (C7452_0049, A0A371NC30)
  meso-2,6-diaminopimelate + H(+) = L-lysine + CO2 [RHEA:15101]

Pathway: L-lysine biosynthesis via DAP pathway (amino-acid biosynthesis) in Methanothermobacter defluvii.
